L-kynurenine degradation in Roseivirga seohaensis subsp. aquiponti

Class: Amino-acid degradation. Proteins placed by automatic annotation (unreviewed entries).

Sub-pathway: L-alanine and anthranilate from L-kynurenine
Step 1 of 1: kynureninase (EC 3.7.1.3). Genes: kynU (OB69_16405, A0A0L8AGW6)
  3-hydroxy-L-kynurenine + H2O = 3-hydroxyanthranilate + L-alanine + H(+) [RHEA:25143]
  L-kynurenine + H2O = anthranilate + L-alanine + H(+) [RHEA:16813]
